L-proline degradation into L-glutamate in Flavobacterium swingsii

Class: Amino-acid degradation. Proteins placed by automatic annotation (unreviewed entries).

Sub-pathway: L-glutamate from L-proline
Step 2 of 2: L-glutamate gamma-semialdehyde dehydrogenase (EC 1.2.1.88). Genes: SAMN05660845_1855 (A0A1I0YQS4)
  L-glutamate 5-semialdehyde + NAD(+) + H2O = L-glutamate + NADH + 2 H(+) [RHEA:30235]
